Pyrimidine metabolism - Streptomyces tsukubensis
KEGG pathway stsu00240
Organism: Streptomyces tsukubensis (Prokaryotes > Bacteria > Actinomycetota > Streptomyces)
Derived from the reference map by orthology, which does not show that the pathway is active here.
Only part of this genome's gene assignments is listed here.
Class: Metabolism > Nucleotide metabolism

Reactions
  5,6-Dihydrouracil <=> 3-Ureidopropionate. 5,6-Dihydrouracil + H2O <=> 3-Ureidopropionate (R02269, EC 3.5.2.2). Catalysed by dihydropyrimidinase: B7R87_28460.
  (R)-5,6-Dihydrothymine <=> (R)-3-Ureidoisobutyrate. (R)-5,6-Dihydrothymine + H2O <=> (R)-3-Ureidoisobutyrate (R03055, EC 3.5.2.2). Catalysed by dihydropyrimidinase: B7R87_28460.
  L-Glutamine => Carbamoyl phosphate. 2 ATP + L-Glutamine + HCO3- + H2O <=> 2 ADP + Orthophosphate + L-Glutamate + Carbamoyl phosphate (R00575, EC 6.3.5.5). Catalysed by carbamoyl-phosphate synthase large subunit: carB (B7R87_04150); carbamoyl-phosphate synthase small subunit: B7R87_04155.
  UMP => Uridine. UMP + H2O <=> Uridine + Orthophosphate (R00963, EC 3.1.3.5). Catalysed by 5'-nucleotidase: B7R87_14600.
  Uridine => UMP. ATP + Uridine <=> ADP + UMP (R00964, EC 2.7.1.48). Catalysed by uridine kinase: B7R87_21320.
  Uracil <=> Pseudouridine 5'-phosphate. Uracil + D-Ribose 5-phosphate <=> Pseudouridine 5'-phosphate + H2O (R01055, EC 4.2.1.70). Catalysed by pseudouridylate synthase: B7R87_06475.
  Uridine => UMP. UTP + Uridine <=> UDP + UMP (R00967). Catalysed by uridine kinase: B7R87_21320.
  Uridine => UMP. GTP + Uridine <=> GDP + UMP (R00968, EC 2.7.1.48). Catalysed by uridine kinase: B7R87_21320.
  Uridine => UMP. ITP + Uridine <=> IDP + UMP (R00970). Catalysed by uridine kinase: B7R87_21320.
  Uridine => UMP. dGTP + Uridine <=> dGDP + UMP (R01880). Catalysed by uridine kinase: B7R87_21320.
  Uridine => UMP. dTTP + Uridine <=> dTDP + UMP (R02097). Catalysed by uridine kinase: B7R87_21320.
  Uridine => UMP. dCTP + Uridine <=> dCDP + UMP (R02327). Catalysed by uridine kinase: B7R87_21320.
  Uridine => UMP. dUTP + Uridine <=> dUDP + UMP (R02332). Catalysed by uridine kinase: B7R87_21320.
  dUMP => Deoxyuridine. dUMP + H2O <=> Deoxyuridine + Orthophosphate (R02102, EC 3.1.3.5). Catalysed by 5'-nucleotidase: B7R87_14600.
  Deoxyuridine <=> Uracil. Deoxyuridine + Orthophosphate <=> Uracil + 2-Deoxy-D-ribose 1-phosphate (R02484, EC 2.4.2.4). Catalysed by thymidine phosphorylase: B7R87_21225.
  dTMP => Thymidine. dTMP + H2O <=> Thymidine + Orthophosphate (R01569, EC 3.1.3.5). Catalysed by 5'-nucleotidase: B7R87_14600.
  Thymidine <=> Thymine + 2-Deoxy-D-ribose 1-phosphate. Thymidine + Orthophosphate <=> Thymine + 2-Deoxy-D-ribose 1-phosphate (R01570, EC 2.4.2.4). Catalysed by thymidine phosphorylase: B7R87_21225.
  Cytosine => Uracil. Cytosine + H2O <=> Uracil + Ammonia (R00974, EC 3.5.4.1). Catalysed by cytosine/creatinine deaminase: B7R87_20085.
  Cytidine => CMP. ATP + Cytidine <=> ADP + CMP (R00513, EC 2.7.1.48). Catalysed by uridine kinase: B7R87_21320.
  CMP => Cytidine. CMP + H2O <=> Cytidine + Orthophosphate (R00511, EC 3.1.3.5). Catalysed by 5'-nucleotidase: B7R87_14600.
  Cytidine => CMP. UTP + Cytidine <=> UDP + CMP (R00516). Catalysed by uridine kinase: B7R87_21320.
  dCMP => Deoxycytidine. dCMP + H2O <=> Deoxycytidine + Orthophosphate (R01664, EC 3.1.3.5). Catalysed by 5'-nucleotidase: B7R87_14600.
  dCTP => dUTP. dCTP + H2O <=> dUTP + Ammonia (R02325, EC 3.5.4.13). Catalysed by dCTP deaminase: B7R87_17385.
  Cytidine => CMP. GTP + Cytidine <=> GDP + CMP (R00517, EC 2.7.1.48). Catalysed by uridine kinase: B7R87_21320.
  Cytidine => CMP. dATP + Cytidine <=> dADP + CMP (R01548). Catalysed by uridine kinase: B7R87_21320.
  Cytidine => CMP. dGTP + Cytidine <=> dGDP + CMP (R02091). Catalysed by uridine kinase: B7R87_21320.
  Cytidine => CMP. dCTP + Cytidine <=> dCDP + CMP (R02371). Catalysed by uridine kinase: B7R87_21320.
  Cytidine => CMP. dUTP + Cytidine <=> dUDP + CMP (R02372). Catalysed by uridine kinase: B7R87_21320.
  5-Methylcytosine => Thymine. 5-Methylcytosine + H2O <=> Thymine + Ammonia (R01411, EC 3.5.4.1). Catalysed by cytosine/creatinine deaminase: B7R87_20085.
